Organism: Rattus norvegicus (translated from human by orthology)
Evidence: text mining, prediction, high-throughput screens or automatic expansion of pathway diagrams; not curated as such by hand

Text-mined or predicted regulation:
- Transcription factors without a cited paper, each regulates transcription of [this gene product]: A0A8I5ZMQ8, Fos, Foxa1, Gata3, Tfap2c [PAZAR, DoRothEA confidence D]

Target: Tmeff1
Identifier: Q9QYV1
Protein name: Tomoregulin-1